A KEGG organism pathway
Organism: Nostoc linckia (Prokaryotes > Bacteria > Cyanobacteriota > Nostoc)
Genes are placed on KEGG's reference pathway by orthology. The organism may not use every step.
Only part of this genome's gene assignments is listed here.

Reactions
* 5-Fluoromuconolactone => 2-Maleylacetate. 5-Fluoromuconolactone + H2O <=> 2-Maleylacetate + Hydrofluoric acid (R08120, EC 3.1.1.45). Catalysed by carboxymethylenebutenolidase: NIES25_63350.
* 4-Fluoromuconolactone => 2-Maleylacetate. 4-Fluoromuconolactone + H2O <=> 2-Maleylacetate + Hydrofluoric acid (R08121, EC 3.1.1.45). Catalysed by carboxymethylenebutenolidase: NIES25_63350.

The pathway described above: Fluorobenzoate degradation - Nostoc linckia
KEGG pathway nlk00364
Class: Metabolism > Xenobiotics biodegradation and metabolism
